Coenzyme A biosynthesis in Marisediminicola antarctica

Class: Cofactor biosynthesis. Proteins placed by automatic annotation (unreviewed entries).

Sub-pathway: CoA from (R)-pantothenate
Step 1 of 5: pantothenate kinase (EC 2.7.1.33). Genes: coaA (BHD05_04840, A0A7L5AGG2)
  (R)-pantothenate + ATP = (R)-4'-phosphopantothenate + ADP + H(+) [RHEA:16373]
Step 3 of 5: phosphopantothenoylcysteine decarboxylase (EC 4.1.1.36); phosphopantothenate--cysteine ligase (CTP) (EC 6.3.2.5). Genes: coaBC (BHD05_10460, A0A7L5AKM1)
  N-[(R)-4-phosphopantothenoyl]-L-cysteine + H(+) = (R)-4'-phosphopantetheine + CO2 [RHEA:16793]
  (R)-4'-phosphopantothenate + L-cysteine + CTP = N-[(R)-4-phosphopantothenoyl]-L-cysteine + CMP + diphosphate + H(+) [RHEA:19397]
Step 4 of 5: pantetheine-phosphate adenylyltransferase (EC 2.7.7.3). Genes: coaD (BHD05_14705, A0A7L5AQQ8)
  (R)-4'-phosphopantetheine + ATP + H(+) = 3'-dephospho-CoA + diphosphate [RHEA:19801]
Step 5 of 5: dephospho-CoA kinase (EC 2.7.1.24). Genes: coaE (BHD05_10605, A0A7L5AJR5)
  3'-dephospho-CoA + ATP = ADP + CoA + H(+) [RHEA:18245]
